MapMan bin: RNA biosynthesis > RNA polymerase II-dependent transcription > transcription co-activation > SAGA complex > HAT histone acetyltransferase module > component GCN5/ADA4
Species: Triticum turgidum
Database: MapMan bin assignment (PLAZA 5.0)
Identifier: 15.3.4.3.1.1
Parent bin: RNA biosynthesis > RNA polymerase II-dependent transcription > transcription co-activation > SAGA complex > HAT histone acetyltransferase module

Genes assigned to this bin (2):
- TRITD1Av1G082500
- TRITD1Bv1G077870
